EMBL GEMs Helicobacter heilmannii: Respiratory chain
Organism: Helicobacter heilmannii
4 reactions and 10 genes.
The model file names no subsystems; reactions are grouped by the subsystem or pathway that their identifiers have in BiGG, VMH, KEGG or MetaCyc, so a group may be only a fragment of its pathway.

- 2 H+ [cytosol] + 2 Ferricytochrome c-553 [cytosol] + Menaquinol 6 [cytosol] -> 4 H+ [extracellular space] + Menaquinone 6 [cytosol] + 2 Ferrocytochrome c-553 [cytosol]. BC10 new, encoded by AOG36_RS03650 and AOG36_RS03655 and AOG36_RS05845 and AOG36_RS03660.
- 2 H+ [cytosol] + H2 [extracellular space] + Menaquinone 6 [cytosol] -> 2 H+ [extracellular space] + Menaquinol 6 [cytosol]. HYDA1, encoded by cybH and AOG36_RS07415 and AOG36_RS07420 and AOG36_RS07405.
- D-Lactate + Menaquinone 6 -> Pyruvate + Menaquinol 6 in the cytosol. LDH D1, encoded by AOG36_RS06865.
- H+ + NADPH + Menaquinone 6 -> NADP+ + Menaquinol 6 in the cytosol. NADPHQR, encoded by AOG36_RS00455.